MapMan bin: Amino acid metabolism > shikimate group amino acid biosynthesis > phenylalanine and tyrosine > arogenate dehydrogenase (ADH)
Species: Cucumis sativus
Database: MapMan bin assignment (MapMan store resource 536)
Identifier: 4.5.2.3
Parent bin: Amino acid metabolism > shikimate group amino acid biosynthesis > phenylalanine and tyrosine

Genes assigned to this bin (1):
- csav3_2g003300
